# Glycosylphosphatidylinositol (GPI)-anchor biosynthesis - Neurospora crassa
KEGG pathway ncr00563
Organism: Neurospora crassa (Eukaryotes > Fungi > Ascomycetes > Sordariomycetes)
Derived from the reference map by orthology, which does not show that the pathway is active here.
Class: Metabolism > Glycan biosynthesis and metabolism

GPI-anchor biosynthesis, core oligosaccharide (module M00065, partly present):
(1) 1-Phosphatidyl-D-myo-inositol => (GlcNAc)1 (Ino-P)1. UDP-N-acetyl-D-glucosamine + 1-Phosphatidyl-D-myo-inositol <=> UDP + G00143 (R05916, EC 2.4.1.198). Catalysed by phosphatidylinositol N-acetylglucosaminyltransferase subunit A: gpig-1 (NCU09757); phosphatidylinositol N-acetylglucosaminyltransferase subunit H: NCU01783; phosphatidylinositol N-acetylglucosaminyltransferase subunit C: NCU02137; phosphatidylinositol N-acetylglucosaminyltransferase subunit Q: NCU02255; phosphatidylinositol N-acetylglucosaminyltransferase subunit P: NCU16367; dolichol phosphate-mannose biosynthesis regulatory protein: NCU00067.
(2) (GlcNAc)1 (Ino-P)1 => (GlcN)1 (Ino-P)1. G00143 + H2O <=> G00144 + Acetate (R05917, EC 3.5.1.89). Catalysed by N-acetylglucosaminylphosphatidylinositol deacetylase: NCU09510.
(3) (GlcN)1 (Ino-P)1 => (GlcN)1 (Ino(acyl)-P)1. G00144 + Palmitoyl-CoA <=> G00145 + CoA (R05918, EC 2.3.-.-). Catalysed by glucosaminylphosphatidylinositol acyltransferase: NCU00913.
(4) (GlcN)1 (Ino(acyl)-P)1 => (GlcN)1 (Ino(acyl)-P)1 (Man)1. Dolichyl phosphate D-mannose + G00145 <=> Dolichyl phosphate + G00146 (R05919, EC 2.4.1.-). Catalysed by GPI mannosyltransferase 1 subunit M: NCU06057.
(5) (GlcN)1 (Ino(acyl)-P)1 (Man)1 <=> (GlcN)1 (Ino(acyl)-P)1 (Man)2. G00146 + Dolichyl phosphate D-mannose <=> G13128 + Dolichyl phosphate (R12350, EC 2.4.1.-). Catalysed by GPI mannosyltransferase 2: NCU05960.
(6) (GlcN)1 (Ino(acyl)-P)1 (Man)2 <=> (GlcN)1 (Ino(acyl)-P)1 (Man)2 (EtN)1 (P)1. G13128 + Phosphatidylethanolamine <=> G00148 + 1,2-Diacyl-sn-glycerol (R12351, EC 2.7.-.-). Catalysed by GPI ethanolamine phosphate transferase 1: gpip-2 (NCU07999).
(7) (GlcN)1 (Ino(acyl)-P)1 (Man)2 (EtN)1 (P)1 => (GlcN)1 (Ino(acyl)-P)1 (Man)3 (EtN)1 (P)1. Dolichyl phosphate D-mannose + G00148 <=> Dolichyl phosphate + G00149 (R05922, EC 2.4.1.-). Catalysed by GPI mannosyltransferase 3: NCU00193.
(8) (GlcN)1 (Ino(acyl)-P)1 (Man)3 (EtN)1 (P)1 => (GlcN)1 (Ino(acyl)-P)1 (Man)3 (EtN)2 (P)2. Phosphatidylethanolamine + G00149 <=> 1,2-Diacyl-sn-glycerol + G13044 (R08107, EC 2.7.-.-). Catalysed by GPI ethanolamine phosphate transferase 2/3 subunit F: gpip-1 (NCU06663); GPI ethanolamine phosphate transferase 3 subunit O: com (NCU06508).
(9) (GlcN)1 (Ino(acyl)-P)1 (Man)3 (EtN)2 (P)2 => (GlcN)1 (Ino(acyl)-P)1 (Man)3 (EtN)3 (P)3. Phosphatidylethanolamine + G13044 <=> 1,2-Diacyl-sn-glycerol + G13152 (R12702, EC 2.7.-.-). Catalysed by GPI ethanolamine phosphate transferase 2/3 subunit F: gpip-1; ethanolamine phosphate transferase 2 subunit G: NCU06215.

GPI-anchor remodeling (module M00983, partly present):
(1) C22970 => C22971. C22970 + H2O <=> C22971 + Hexadecanoic acid (R13398, EC 3.-.-.-). Catalysed by GPI inositol-deacylase: NCU08021.
(2) C22971 => C22963. C22971 + H2O <=> C22963 + Ethanolamine phosphate (R13399, EC 3.1.-.-). Catalysed by ethanolamine phosphate phosphodiesterase: NCU02940, fr (NCU07483).
(3) C22963 => C22964. C22963 + H2O <=> C22964 + Unsaturated fatty acid (R13394, EC 3.1.1.-). Catalysed by post-GPI attachment to proteins factor 3: NCU08609.
(4) C22964 => C22965. Reaction R13396. No gene is listed for this step.

Further reactions:
  Dolichyl phosphate D-mannose + (GlcN)1 (Ino(acyl)-P)1 (Man)3 (EtN)1 (P)1 => (GlcN)1 (Ino(acyl)-P)1 (Man)4 (EtN)1 (P)1. Dolichyl phosphate D-mannose + G00149 <=> Dolichyl phosphate + G00140 (R07129, EC 2.4.1.-). Catalysed by GPI mannosyltransferase 4: NCU11399.
  (GlcN)1 (Ino(acyl)-P)1 (Man)4 (EtN)1 (P)1 + Phosphatidylethanolamine => (GlcN)1 (Ino(acyl)-P)1 (Man)4 (EtN)2 (P)2. Phosphatidylethanolamine + G00140 <=> 1,2-Diacyl-sn-glycerol + G00141 (R05923, EC 2.7.-.-). Catalysed by GPI ethanolamine phosphate transferase 2/3 subunit F: gpip-1; GPI ethanolamine phosphate transferase 3 subunit O: com.
  (GlcN)1 (Ino(acyl)-P)1 (Man)4 (EtN)2 (P)2 + Phosphatidylethanolamine => (GlcN)1 (Ino(acyl)-P)1 (Man)4 (EtN)3 (P)3. Phosphatidylethanolamine + G00141 <=> 1,2-Diacyl-sn-glycerol + G00151 (R05924, EC 2.7.-.-). Catalysed by GPI ethanolamine phosphate transferase 2/3 subunit F: gpip-1; ethanolamine phosphate transferase 2 subunit G: NCU06215.
  C22972 => Hexadecanoic acid + C22966. C22972 + H2O <=> C22966 + Hexadecanoic acid (R12687, EC 3.-.-.-). Catalysed by GPI inositol-deacylase: NCU08021.
  C22966 => C22967. C22966 + H2O <=> C22967 + Unsaturated fatty acid (R13395, EC 3.1.1.-). Catalysed by post-GPI attachment to proteins factor 3: NCU08609.
  Cerotoyl-CoA + C22967 => C22968. C22967 + Cerotoyl-CoA <=> C22968 + CoA (R13397). Catalysed by membrane-bound O-acyltransferase GUP1_2: NCU02591.
  (GlcN)1 (Man)4 (EtN)1 (P)1 (protein)1 (Cer)1 (Ino-P)1 => (GlcN)1 (Man)5 (EtN)1 (P)1 (protein)1 (Cer)1 (Ino-P)1. GDP-D-mannose + G13356 <=> GDP + G13357 (R13393, EC 2.4.1.-). Catalysed by alpha1,3-mannosyltransferase: NCU04473.

Other genes on the map:
  NCU02368: rhomboid protein 2 [K05289]
  NCU07259: GPI-anchor transamidase [K05290]
  NCU06033: GPI transamidase component PIG-S [K05291]
  gpit-1 (NCU05644): GPI transamidase component GPI16 [K05292]
  gpit-2 (NCU00924): glycosylphosphatidylinositol transamidase-2 [K05293]
  NCU05895: calcofluor white hypersensitive protein [K27881]
